GMP biosynthesis in Tistlia consotensis USBA 355

Class: Purine metabolism. Proteins placed by automatic annotation (unreviewed entries).

Sub-pathway: GMP from XMP (L-Gln route)
Step 1 of 1: GMP synthase (glutamine-hydrolyzing) (EC 6.3.5.2). Genes: guaA (SAMN05428998_102282, A0A1Y6BBL7)
  XMP + L-glutamine + ATP + H2O = GMP + L-glutamate + AMP + diphosphate + 2 H(+) [RHEA:11680]
